A KEGG organism pathway
Organism: Streptomyces yunnanensis (Prokaryotes > Bacteria > Actinomycetota > Streptomyces)
Derived from the reference map by orthology, which does not show that the pathway is active here.

Reaction sequence 1 (genes listed for only part of it):
(1) L-Tyrosine => (2S)-3-(4-Hydroxyphenyl)-2-isocyanopropanoate. L-Tyrosine + D-Ribulose 5-phosphate <=> (2S)-3-(4-Hydroxyphenyl)-2-isocyanopropanoate + Hydroxyacetone + Formaldehyde + Orthophosphate + H2O (R12150, EC 4.1.99.24). Catalysed by L-tyrosine isonitrile synthase: MOV08_09385, MOV08_34970.
(2) (2S)-3-(4-Hydroxyphenyl)-2-isocyanopropanoate => (2E)-3-(4-Hydroxyphenyl)-2-isocyanoprop-2-enoate. (2S)-3-(4-Hydroxyphenyl)-2-isocyanopropanoate + 2-Oxoglutarate + Oxygen <=> (2E)-3-(4-Hydroxyphenyl)-2-isocyanoprop-2-enoate + Succinate + CO2 + H2O (R12081, EC 1.14.20.9). Catalysed by L-tyrosine isonitrile desaturase/decarboxylase: MOV08_09390.
(3) (2E)-3-(4-Hydroxyphenyl)-2-isocyanoprop-2-enoate => Paerucumarin. Reaction R12884. No gene is listed for this step.

Further reactions:
- Dimethylallyl diphosphate + Isopentenyl diphosphate <=> Diphosphate + Geranyl diphosphate (R01658, EC 2.5.1.1). Catalysed by geranylgeranyl diphosphate synthase, type I: MOV08_06545, MOV08_08755, MOV08_41360.
- Geranyl diphosphate + Isopentenyl diphosphate <=> Diphosphate + trans,trans-Farnesyl diphosphate (R02003, EC 2.5.1.10). Catalysed by geranylgeranyl diphosphate synthase, type I: MOV08_06545, MOV08_08755, MOV08_41360.
- trans,trans-Farnesyl diphosphate + Isopentenyl diphosphate <=> Diphosphate + Geranylgeranyl diphosphate (R02061, EC 2.5.1.29). Catalysed by geranylgeranyl diphosphate synthase, type I: MOV08_06545, MOV08_08755, MOV08_41360.

This pathway is Biosynthesis of various other secondary metabolites - Streptomyces yunnanensis.
KEGG pathway syun00997
Class: Metabolism > Biosynthesis of other secondary metabolites
